Organism: Echeneis naucrates. Proteins placed by automatic annotation (unreviewed entries).

Other members. Genes: nsmce2 (A0A665TFP2), uba2 (A0A665TYI1), pias1b (A0A665TYS1), LOC115040931 (A0A665U029), uba3 (A0A665U7Q3), pias2 (A0A665ULF5), pias4a (A0A665WIR7)

Pathway: protein sumoylation (protein modification) in Echeneis naucrates.
